3,4-dihydroxybenzoate biosynthesis in Pseudomonas protegens CHA0

Class: Aromatic compound metabolism. Proteins placed by automatic annotation (unreviewed entries).

Sub-pathway: 3,4-dihydroxybenzoate from 3-dehydroquinate
Step 2 of 2: 3-dehydroshikimate dehydratase (EC 4.2.1.118). Genes: vllY (PFLCHA0_c53570, A0A2C9ETW9)
  3-dehydroshikimate = 3,4-dihydroxybenzoate + H2O [RHEA:24848]
